Pathway: Thiamine metabolism - Corynebacterium sphenisci
KEGG pathway csph00730
Organism: Corynebacterium sphenisci (Prokaryotes > Bacteria > Actinomycetota > Corynebacterium)
Derived from the reference map by orthology, which does not show that the pathway is active here.
Class: Metabolism > Metabolism of cofactors and vitamins

Thiamine biosynthesis, prokaryotes, AIR (+ DXP/glycine) => TMP/TPP (module M00895, partly present):
1) Sulfur-carrier protein => Adenylyl-[sulfur-carrier protein]. Reaction R07459. No gene is listed for this step.
2) Adenylyl-[sulfur-carrier protein] => Thiocarboxy-[sulfur-carrier protein]. Reaction R07461. No gene is listed for this step.
3) New starting compound: Glycine => Iminoglycine. Glycine + Oxygen <=> Iminoglycine + Hydrogen peroxide (R07463, EC 1.4.3.19). Catalysed by glycine oxidase: CSPHI_05755.
4) 1-Deoxy-D-xylulose 5-phosphate + Iminoglycine + Thiocarboxy-[sulfur-carrier protein] => 2-[(2R,5Z)-2-Carboxy-4-methylthiazol-5(2H)-ylidene]ethyl phosphate. 1-Deoxy-D-xylulose 5-phosphate + Iminoglycine + Thiocarboxy-[sulfur-carrier protein] <=> 2-[(2R,5Z)-2-Carboxy-4-methylthiazol-5(2H)-ylidene]ethyl phosphate + Sulfur-carrier protein + 2 H2O (R10247, EC 2.8.1.10). Catalysed by thiazole synthase: CSPHI_05745.
5) 2-[(2R,5Z)-2-Carboxy-4-methylthiazol-5(2H)-ylidene]ethyl phosphate => 2-(2-Carboxy-4-methylthiazol-5-yl)ethyl phosphate. Reaction R09977. No gene is listed for this step.
6) New starting compound: Aminoimidazole ribotide => 4-Amino-2-methyl-5-(phosphooxymethyl)pyrimidine. Reaction R03472. No gene is listed for this step.
7) 4-Amino-2-methyl-5-(phosphooxymethyl)pyrimidine => 4-Amino-5-hydroxymethyl-2-methylpyrimidine diphosphate. ATP + 4-Amino-2-methyl-5-(phosphooxymethyl)pyrimidine <=> ADP + 4-Amino-5-hydroxymethyl-2-methylpyrimidine diphosphate (R04509, EC 2.7.4.7). Catalysed by hydroxymethylpyrimidine/phosphomethylpyrimidine kinase: CSPHI_08500.
8) 4-Amino-5-hydroxymethyl-2-methylpyrimidine diphosphate + 2-(2-Carboxy-4-methylthiazol-5-yl)ethyl phosphate => Thiamin monophosphate. 4-Amino-5-hydroxymethyl-2-methylpyrimidine diphosphate + 2-(2-Carboxy-4-methylthiazol-5-yl)ethyl phosphate <=> Thiamin monophosphate + Diphosphate + CO2 (R10712, EC 2.5.1.3). Catalysed by thiamine-phosphate pyrophosphorylase: CSPHI_05760.
9) Thiamin monophosphate => Thiamin diphosphate. ATP + Thiamin monophosphate <=> ADP + Thiamin diphosphate (R00617, EC 2.7.4.16). Catalysed by thiamine-monophosphate kinase: CSPHI_04795.

Thiamine salvage pathway, HMP/HET => TMP (module M00899, partly present):
1) 5-(2-Hydroxyethyl)-4-methylthiazole => 4-Methyl-5-(2-phosphooxyethyl)thiazole. Reaction R04448. No gene is listed for this step.
2) New starting compound: 4-Amino-5-hydroxymethyl-2-methylpyrimidine => 4-Amino-2-methyl-5-(phosphooxymethyl)pyrimidine. ATP + 4-Amino-5-hydroxymethyl-2-methylpyrimidine <=> ADP + 4-Amino-2-methyl-5-(phosphooxymethyl)pyrimidine (R03471, EC 2.7.1.49). Catalysed by hydroxymethylpyrimidine/phosphomethylpyrimidine kinase: CSPHI_08500.
3) 4-Amino-2-methyl-5-(phosphooxymethyl)pyrimidine => 4-Amino-5-hydroxymethyl-2-methylpyrimidine diphosphate. Reaction R04509 (CSPHI_08500), as in step 7 of module M00895.
4) 4-Amino-5-hydroxymethyl-2-methylpyrimidine diphosphate + 4-Methyl-5-(2-phosphooxyethyl)thiazole => Thiamin monophosphate. 4-Amino-5-hydroxymethyl-2-methylpyrimidine diphosphate + 4-Methyl-5-(2-phosphooxyethyl)thiazole <=> Diphosphate + Thiamin monophosphate (R03223, EC 2.5.1.3). Catalysed by thiamine-phosphate pyrophosphorylase: CSPHI_05760.

Further reactions:
- Thiamin monophosphate => Thiamine. Thiamin monophosphate + H2O <=> Thiamine + Orthophosphate (R02135, EC 3.1.3.100). Catalysed by ribosome biogenesis GTPase / thiamine phosphate phosphatase: CSPHI_02730.
- Thiamin diphosphate => Thiamin monophosphate. Thiamin diphosphate + H2O <=> Thiamin monophosphate + Orthophosphate (R00615, EC 3.6.1.-). Catalysed by ribosome biogenesis GTPase / thiamine phosphate phosphatase: CSPHI_02730.
- Thiamin diphosphate => Thiamin triphosphate. Thiamin diphosphate + ADP <=> Thiamin triphosphate + AMP (R11319, EC 2.7.4.3). Catalysed by adenylate kinase: CSPHI_01750.
- D-Glyceraldehyde 3-phosphate + Pyruvate => 1-Deoxy-D-xylulose 5-phosphate. Pyruvate + D-Glyceraldehyde 3-phosphate <=> 1-Deoxy-D-xylulose 5-phosphate + CO2 (R05636, EC 2.2.1.7). Catalysed by 1-deoxy-D-xylulose-5-phosphate synthase: CSPHI_05735.
- [Enzyme]-cysteine + L-Cysteine => [Enzyme]-S-sulfanylcysteine. [Enzyme]-cysteine + L-Cysteine <=> [Enzyme]-S-sulfanylcysteine + L-Alanine (R07460, EC 2.8.1.7). Catalysed by cysteine desulfurase: CSPHI_04475.
